# evm.TU.supercontig_18.215 targets

Organism: Carica papaya
Source: PlantRegMap
Method: promoter scan with the factor's binding motif, no further support

Genes with the motif in their promoter (208):
evm.TU.supercontig_18.252, evm.TU.supercontig_9.30, evm.TU.supercontig_0.9, evm.TU.supercontig_1042.1, evm.TU.supercontig_75.14, evm.TU.supercontig_27.166, evm.TU.supercontig_7.114, evm.TU.supercontig_7.106, evm.TU.supercontig_77.19, evm.TU.supercontig_60.3, evm.TU.supercontig_26.265, evm.TU.supercontig_15.14, evm.TU.supercontig_55.139, evm.TU.supercontig_31.59, evm.TU.supercontig_17.28, evm.TU.supercontig_425.6, gevm.TU.contig_39722.2, evm.TU.supercontig_28.58, evm.TU.supercontig_1156.4, evm.TU.supercontig_1735.1, evm.TU.supercontig_72.6, evm.TU.contig_46053, gevm.TU.contig_35984.1, evm.TU.supercontig_103.103, evm.TU.supercontig_3.433,
gevm.TU.contig_29671.3, evm.TU.supercontig_2244.1, evm.TU.supercontig_92.58, evm.TU.supercontig_176.11, evm.TU.supercontig_49.84, evm.TU.supercontig_55.74, evm.TU.supercontig_70.9, evm.TU.supercontig_81.111, evm.TU.supercontig_13.9, evm.TU.supercontig_49.44, evm.TU.supercontig_571.1, evm.TU.supercontig_775.1, evm.TU.supercontig_83.50, evm.TU.supercontig_161.3, evm.TU.supercontig_123.20, evm.TU.supercontig_110.2, evm.TU.supercontig_601.3, evm.TU.supercontig_8.91, evm.TU.supercontig_2293.2, evm.TU.supercontig_138.41, evm.TU.supercontig_30.126, evm.TU.supercontig_43.146, evm.TU.supercontig_55.160, evm.TU.supercontig_19.151, evm.TU.supercontig_20.42,
evm.TU.contig_34218, evm.TU.supercontig_37.95, evm.TU.supercontig_36.102, evm.TU.supercontig_37.152, evm.TU.supercontig_60.21, evm.TU.supercontig_43.109, evm.TU.supercontig_142.58, evm.TU.supercontig_48.235, evm.TU.supercontig_91.36, evm.TU.supercontig_8.314, evm.TU.supercontig_16.169, evm.TU.contig_44271, evm.TU.supercontig_36.2, evm.TU.supercontig_24.65, evm.TU.supercontig_69.39, evm.TU.supercontig_118.40, evm.TU.supercontig_18.112, evm.TU.supercontig_36.90, evm.TU.contig_43443, evm.TU.supercontig_1.247, evm.TU.supercontig_62.99, evm.TU.supercontig_1.293, evm.TU.supercontig_72.53, evm.TU.supercontig_394.2, evm.TU.supercontig_3407.1,
evm.TU.supercontig_53.17, evm.TU.supercontig_6.28, evm.TU.supercontig_138.50, evm.TU.supercontig_58.5, evm.TU.supercontig_126.31, evm.TU.supercontig_27.96, evm.TU.supercontig_35.32, evm.TU.supercontig_33.5, evm.TU.supercontig_271.6, evm.TU.supercontig_108.54, evm.TU.supercontig_12.77, evm.TU.supercontig_116.26, evm.TU.supercontig_536.2, evm.TU.supercontig_19.242, evm.TU.supercontig_30.128, evm.TU.supercontig_34.69, evm.TU.supercontig_27.142, evm.TU.supercontig_76.5, evm.TU.supercontig_4277.1, evm.TU.supercontig_132.34, evm.TU.supercontig_34.180, evm.TU.supercontig_90.25, evm.TU.supercontig_42.150, evm.TU.supercontig_125.36, evm.TU.supercontig_189.34,
evm.TU.supercontig_135.14, evm.TU.supercontig_3.132, evm.TU.supercontig_2.116, gevm.TU.contig_43512.2, evm.TU.supercontig_37.45, evm.TU.supercontig_2974.1, evm.TU.contig_41747, evm.TU.supercontig_16.111, evm.TU.supercontig_26.228, evm.TU.supercontig_77.51, evm.TU.supercontig_106.80, evm.TU.supercontig_151.19, evm.TU.supercontig_21.223, evm.TU.supercontig_481.1, evm.TU.supercontig_20.106, evm.TU.supercontig_62.111, evm.TU.supercontig_49.127, evm.TU.supercontig_116.3, evm.TU.supercontig_900.1, evm.TU.supercontig_117.36, evm.TU.supercontig_1128.2, evm.TU.supercontig_115.16, evm.TU.supercontig_109.31, evm.TU.contig_35820, evm.TU.supercontig_49.135,
evm.TU.supercontig_97.63, evm.TU.supercontig_95.61, evm.TU.supercontig_77.59, evm.TU.supercontig_111.33, evm.TU.supercontig_20.118, evm.TU.supercontig_195.37, evm.TU.supercontig_27.155, evm.TU.supercontig_953.5, evm.TU.supercontig_64.75, evm.TU.supercontig_179.37, evm.TU.supercontig_7.240, evm.TU.supercontig_107.116, evm.TU.supercontig_106.9, evm.TU.supercontig_37.88, evm.TU.supercontig_220.2, gevm.TU.contig_32489.2, evm.TU.supercontig_9.47, evm.TU.supercontig_173.22, evm.TU.supercontig_5.67, evm.TU.supercontig_3.162, evm.TU.supercontig_30.30, evm.TU.supercontig_78.93, evm.TU.supercontig_137.15, evm.TU.supercontig_29.42, evm.TU.supercontig_87.34,
evm.TU.contig_28892, evm.TU.supercontig_276.7, evm.TU.supercontig_78.69, evm.TU.contig_45820, gevm.TU.contig_39722.1, evm.TU.supercontig_1.233, evm.TU.supercontig_8.54, evm.TU.contig_32539, evm.TU.supercontig_36.33, evm.TU.contig_34892, evm.TU.supercontig_9.36, evm.TU.supercontig_34.187, evm.TU.supercontig_119.100, evm.TU.supercontig_82.39, evm.TU.supercontig_11.100, evm.TU.supercontig_59.89, evm.TU.supercontig_165.4, evm.TU.supercontig_28.108, evm.TU.supercontig_46.132, evm.TU.supercontig_222.9, evm.TU.supercontig_109.17, evm.TU.supercontig_12.126, gevm.TU.contig_30480.1, evm.TU.supercontig_43.126, evm.TU.supercontig_29.128,
evm.TU.supercontig_38.1, gevm.TU.contig_33276.2, evm.TU.supercontig_140.18, evm.TU.contig_47708, evm.TU.supercontig_52.102, evm.TU.contig_45535, evm.TU.supercontig_60.58, evm.TU.supercontig_3.194, evm.TU.supercontig_727.3, evm.TU.supercontig_51.63, evm.TU.supercontig_46.136, evm.TU.supercontig_14.105, evm.TU.supercontig_33.14, evm.TU.supercontig_1481.1, evm.TU.supercontig_1183.2, evm.TU.supercontig_283.9, evm.TU.supercontig_33.115, evm.TU.supercontig_83.23, evm.TU.supercontig_179.38, evm.TU.supercontig_296.4, evm.TU.supercontig_267.2, evm.TU.supercontig_3.396, evm.TU.supercontig_0.104, evm.TU.supercontig_23.106, evm.TU.supercontig_0.145,
evm.TU.supercontig_107.40, evm.TU.supercontig_2.228, evm.TU.supercontig_181.17, evm.TU.supercontig_102.27, gevm.TU.contig_32489.1, evm.TU.supercontig_195.13, evm.TU.supercontig_1458.1, evm.TU.contig_36992
